Pathway: Butanoate metabolism - Candidatus Midichloria mitochondrii
KEGG pathway mmn00650
Organism: Candidatus Midichloria mitochondrii (Prokaryotes > Bacteria > Alphaproteobacteria > Midichloria)
Projected from a reference pathway through KEGG orthologs, so not all of it need apply to this organism.
Class: Metabolism > Carbohydrate metabolism

[Reactions]
Succinate <=> Fumarate. Quinone + Succinate <=> Hydroquinone + Fumarate (R02164, EC 1.3.5.1). Catalysed by succinate dehydrogenase flavoprotein subunit: sdhA (midi_00994); succinate dehydrogenase iron-sulfur subunit: sdhB (midi_00133); succinate dehydrogenase cytochrome b subunit: sdhC (midi_00996); succinate dehydrogenase membrane anchor subunit: sdhD (midi_00995).
(R)-3-Hydroxybutanoyl-CoA <=> Poly-beta-hydroxybutyrate. n (R)-3-Hydroxybutanoyl-CoA <=> Poly-beta-hydroxybutyrate + n CoA (R04254, EC 2.3.1.304). Catalysed by poly[(R)-3-hydroxyalkanoate] polymerase subunit PhaC: midi_00997.
